Pathway: Biosynthesis of unsaturated fatty acids - Exiguobacterium acetylicum
KEGG pathway eace01040
Organism: Exiguobacterium acetylicum (Prokaryotes > Bacteria > Bacilli > Exiguobacterium)
Projected from a reference pathway through KEGG orthologs, so not all of it need apply to this organism.
Class: Metabolism > Lipid metabolism

## Reactions
Octadecanoyl-[acyl-carrier protein] => Oleoyl-[acyl-carrier protein]. Octadecanoyl-[acyl-carrier protein] + 2 Reduced ferredoxin + Oxygen + 2 H+ <=> Oleoyl-[acyl-carrier protein] + 2 Oxidized ferredoxin + 2 H2O (R03370, EC 1.14.19.2). Catalysed by acyl-[acyl-carrier protein] desaturase: KKI46_13090.
